Selenocysteinyl-tRNA(Sec) biosynthesis in Pseudarthrobacter sulfonivorans

Class: Aminoacyl-tRNA biosynthesis. Proteins placed by automatic annotation (unreviewed entries).

Sub-pathway: L-seryl-tRNA(Sec) from L-serine and tRNA(Sec)
Step 1 of 1: serine--tRNA ligase (EC 6.1.1.11). Genes: serS (AU252_09015, A0A0U3PG31)
  tRNA(Sec) + L-serine + ATP = L-seryl-tRNA(Sec) + AMP + diphosphate + H(+) [RHEA:42580]
  tRNA(Ser) + L-serine + ATP = L-seryl-tRNA(Ser) + AMP + diphosphate + H(+) [RHEA:12292]
